Protein glycosylation in Streptococcus criceti HS-6

Class: Protein modification. Proteins placed by automatic annotation (unreviewed entries).

Member. Genes: gtfA (STRCR_1193, G5JTU4)
  L-seryl-[protein] + UDP-N-acetyl-alpha-D-glucosamine = 3-O-[N-acetyl-alpha-D-glucosaminyl]-L-seryl-[protein] + UDP + H(+) [RHEA:59872]
Other members. Genes: gtfB (STRCR_1194, G5JTU5)
